Actinobacillus pleuropneumoniae APL2305174E
===========================================

Carbohydrate-active enzymes of this genome, by CAZy family (locus or protein name [GenBank protein]).
Taxonomy ID: 715
Lineage: cellular organisms; Bacteria; Pseudomonadati; Pseudomonadota; Gammaproteobacteria; Pasteurellales; Pasteurellaceae; Actinobacillus
Glycoside Hydrolases (GH) in 13 proteins; GlycosylTransferases (GT) in 38 proteins; Carbohydrate Esterases (CE) in 3 proteins; Carbohydrate-Binding Modules (CBM) in 7 proteins

GH2
  ACI5E1_05285 [XKQ25270.1]
GH3
  ACI5E1_05850 (NagZ) [XKQ25375.1]
GH20
  ACI5E1_05765 [XKQ25358.1]
GH23
  ACI5E1_07200 (MltF) [XKQ25620.1]
  ACI5E1_08770 (MltC) [XKQ25901.1]
  ACI5E1_02570 [XKQ26768.1]
GH32
  ACI5E1_10915 [XKQ26281.1]
GH77
  ACI5E1_06470 (MalQ) [XKQ25489.1]
GH102
  ACI5E1_01830 (MltA) [XKQ26630.1]
GH103
  ACI5E1_02795 [XKQ26812.1]
GT2
  ACI5E1_05435 [XKQ25296.1]
  ACI5E1_09685 [XKQ26063.1]
  ACI5E1_07805 [XKQ25728.1]
  ACI5E1_09120 [XKQ25965.1]
  ACI5E1_10345 (PgaC) [XKQ26175.1]
  ACI5E1_05440 [XKQ25297.1]
  ACI5E1_03725 [XKQ26986.1]
GT4
  ACI5E1_09405 [XKQ26012.1]
  ACI5E1_07810 [XKQ25729.1]
GT5
  ACI5E1_04095 (GlgA) [XKQ27055.1]
GT9
  ACI5E1_03715 [XKQ26984.1]
  ACI5E1_07470 (RfaC) [XKQ25664.1]
  ACI5E1_07480 (WaaF) [XKQ25666.1]
  ACI5E1_05210 [XKQ27283.1]
  ACI5E1_00980 [XKQ26481.1]
GT19
  ACI5E1_00035 (LpxB) [XKQ26299.1]
GT25
  ACI5E1_05450 [XKQ25299.1]
  ACI5E1_05215 [XKQ25257.1]
GT26
  ACI5E1_09885 (WecG) [XKQ26095.1]
GT28
  ACI5E1_00090 (MurG) [XKQ26310.1]
GT30
  ACI5E1_05950 (WaaA) [XKQ27288.1]
GT32
  ACI5E1_10040 [XKQ26119.1]
GT35
  ACI5E1_06430 (GlgP) [XKQ25481.1]
  ACI5E1_04090 [XKQ27054.1]
GT41
  ACI5E1_09400 [XKQ26011.1]
GT51
  ACI5E1_09210 (MrcB) [XKQ25980.1]
  ACI5E1_01025 [XKQ26490.1]
  ACI5E1_03415 (MtgA) [XKQ26925.1]
GT56
  ACI5E1_09875 [XKQ26093.1]
GT107+GT107
  ACI5E1_08515 [XKQ25854.1]
GT111
  ACI5E1_07815 [XKQ25730.1]
GT113
  ACI5E1_07800 [XKQ25727.1]
GT119
  ACI5E1_00085 (FtsW) [XKQ26309.1]
  ACI5E1_09590 (RodA) [XKQ26044.1]
GT120
  ACI5E1_09880 (WzyE) [XKQ26094.1]
GT121
  ACI5E1_05945 [XKQ25392.1]
GT129
  ACI5E1_05445 [XKQ25298.1]
GT131
  ACI5E1_07795 (fragment) [XKQ25726.1]
CE4+GH153
  ACI5E1_10335 (PgaB) [XKQ26173.1]
CE9
  ACI5E1_08860 (NagA) [XKQ25914.1]
CE11
  ACI5E1_00120 (LpxC) [XKQ26316.1]
CBM13
  ACI5E1_10470 [XKQ26199.1]
CBM48+GH13
  ACI5E1_04110 (GlgB) [XKQ27058.1]
  ACI5E1_04105 (GlgX) [XKQ27057.1]
CBM50
  ACI5E1_10385 [XKQ26183.1]
  ACI5E1_08010 (LysM) [XKQ25767.1]
  ACI5E1_10375 [XKQ26181.1]
  ACI5E1_05970 [XKQ25396.1]